Pathway: Sulfur relay system - Blastomyces gilchristii
KEGG pathway bgh04122
Organism: Blastomyces gilchristii (Eukaryotes > Fungi > Ascomycetes > Eurotiomycetes)
Derived from the reference map by orthology, which does not show that the pathway is active here.
Class: Genetic Information Processing > Folding, sorting and degradation

Interactions and regulation (reference wiring, genes placed by orthology):
  BDBG_17421 [iscS] activates BDBG_08757 [TST].
  BDBG_08757 [TST] activates BDBG_03411 [MOCS3].
  BDBG_09502 [CTU1] activates BDBG_08224 [CTU2].
  BDBG_17421 [iscS] activates BDBG_03411 [MOCS3].
  BDBG_09407 [URM1] activates BDBG_03411 [MOCS3] and BDBG_06925 [AHP1].
  BDBG_06807 [MOCS2B] binds BDBG_03411 [MOCS3] and BDBG_04695 [MOCS2A].

Genes:
  BDBG_17421: cysteine desulfurase [K04487; EC 2.8.1.7]
  BDBG_08757: thiosulfate sulfurtransferase [K01011; EC 2.8.1.1, 2.8.1.2]
  BDBG_09407: ubiquitin-like modifier 1 [K12161]
  BDBG_03411: molybdenum cofactor biosynthetic protein [K11996; EC 2.7.7.80, 2.8.1.11]
  BDBG_09502: PP-loop ATPase superfamily protein [K14168; EC 2.7.7.-]
  BDBG_08224: cytoplasmic tRNA 2-thiolation protein 2 [K14169]
  BDBG_06925: peroxiredoxin pmp20 [K14171; EC 1.11.1.24]
  BDBG_04695: molybdopterin synthase small subunit CnxG [K21232]
  BDBG_06807: molybdopterin synthase catalytic subunit [K03635; EC 2.8.1.12]
  BDBG_07593: molybdopterin cofactor biosynthetic protein [K03639; EC 4.1.99.22]
